# Protein biosynthesis > ribosome biogenesis > large ribosomal subunit (LSU) > LSU processome > pre-60S ribosomal subunit nuclear assembly > assembly factor (NOP16)

Organism: Triticum turgidum
Source: MapMan bin assignment (PLAZA 5.0)

Genes assigned to this bin (2):
- TRITD1Av1G146430
- TRITD1Bv1G138600

Identifier: 17.1.2.2.1.6
Parent bin: Protein biosynthesis > ribosome biogenesis > large ribosomal subunit (LSU) > LSU processome > pre-60S ribosomal subunit nuclear assembly
